One subsystem of AGORA2 Gordonibacter pamelaeae ERR2221155, a genome-scale metabolic model of Gordonibacter pamelaeae ERR2221155, version 2.01: 39 reactions and 19 genes.
Reactions are grouped by the subsystem they have in other AGORA2 strains.

1. Adenylate Kinase, EC 2.7.4.3
   AMP + ATP ⇌ 2 ADP  (cytoplasm)
   Genes: ERR2221155.contigs.RAST.CDS.232

2. Adenylosuccinate Synthase, EC 6.3.4.4
   L-aspartate + GTP + IMP → N6-(1,2-Dicarboxyethyl)-AMP + GDP + 2 proton + hydrogenphosphate  (cytoplasm)
   Genes: ERR2221155.contigs.RAST.CDS.859

3. 3, 5-Bisphosphate Nucleotidase, EC 3.1.3.7, 3.1.3.97
   Water + adenosine 3,5-bismonophosphate(4-) → AMP + hydrogenphosphate  (cytoplasm)

4. Cytidylate Kinase (CMP), EC 2.7.4.14, 2.7.4.25
   ATP + CMP ⇌ ADP + CDP  (cytoplasm)
   Genes: ERR2221155.contigs.RAST.CDS.35

5. Nucleoside-Diphosphate Kinase (ATP:CDP), EC 2.7.4.6
   ATP + CDP ⇌ ADP + CTP  (cytoplasm)
   Genes: ERR2221155.contigs.RAST.CDS.1581

6. ribonucleoside-triphosphate reductase (CTP), EC 1.17.4.2
   CTP + Reduced thioredoxin → dCTP + Water + Oxidized thioredoxin  (cytoplasm)
   Genes: ERR2221155.contigs.RAST.CDS.1113 or ERR2221155.contigs.RAST.CDS.470 or ERR2221155.contigs.RAST.CDS.3362

7. Nucleoside-Diphosphate Kinase (ATP:dCDP), EC 2.7.4.6
   ATP + dCDP ⇌ ADP + dCTP  (cytoplasm)
   Genes: ERR2221155.contigs.RAST.CDS.1581

8. Cytidylate Kinase (dCMP), EC 2.7.4.13, 2.7.4.14, 2.7.4.25
   ATP + dCMP ⇌ ADP + dCDP  (cytoplasm)
   Genes: ERR2221155.contigs.RAST.CDS.35

9. Deoxyguanylate Kinase (dGMP:ATP), EC 2.7.4.12, 2.7.4.13, 2.7.4.8
   ATP + dGMP ⇌ ADP + dGDP  (cytoplasm)
   Genes: ERR2221155.contigs.RAST.CDS.2678

10. Nucleoside-Diphosphate Kinase (ATP:dGDP), EC 2.7.4.6
   ATP + dGDP ⇌ ADP + dGTP  (cytoplasm)
   Genes: ERR2221155.contigs.RAST.CDS.1581

11. Nucleoside triphosphate tripolyhydrolase, EC 3.1.5.1
   dGTP + Water → Deoxyguanosine + triphosphate(5-)  (cytoplasm)
   Genes: ERR2221155.contigs.RAST.CDS.2166 or ERR2221155.contigs.RAST.CDS.2429

12. adenylate kinase (Inorganic triphosphate), EC 2.7.4.3
   AMP + triphosphate(5-) ⇌ ADP + Diphosphate  (cytoplasm)
   Genes: ERR2221155.contigs.RAST.CDS.232

13. DTMP Kinase, EC 2.7.4.12, 2.7.4.13, 2.7.4.9
   ATP + dTMP → ADP + dTDP  (cytoplasm)
   Genes: ERR2221155.contigs.RAST.CDS.1418

14. Nucleoside-Diphosphate Kinase (ATP:dTDP), EC 2.7.4.6
   ATP + dTDP ⇌ ADP + dTTP  (cytoplasm)
   Genes: ERR2221155.contigs.RAST.CDS.1581

15. Deoxyuridine Phosphorylase, EC 2.4.2.1, 2.4.2.2, 2.4.2.3, 2.4.2.4
   Deoxyuridine + hydrogenphosphate ⇌ 2-Deoxy-D-ribose 1-phosphate + uracil  (cytoplasm)
   Genes: ERR2221155.contigs.RAST.CDS.2495

16. IMP Dehydrogenase, EC 1.1.1.205
   Water + IMP + Nicotinamide adenine dinucleotide → proton + Nicotinamide adenine dinucleotide - reduced + Xanthosine 5-phosphate  (cytoplasm)
   Genes: ERR2221155.contigs.RAST.CDS.1002

17. GMP Synthase, EC 6.3.5.2
   ATP + L-glutamine + Water + Xanthosine 5-phosphate → AMP + L-glutamate + GMP + 2 proton + Diphosphate  (cytoplasm)
   Genes: ERR2221155.contigs.RAST.CDS.531 or ERR2221155.contigs.RAST.CDS.2855 or ERR2221155.contigs.RAST.CDS.3208 or ERR2221155.contigs.RAST.CDS.2988

18. Guanylate Kinase (GMP:ATP), EC 2.7.4.8
   ATP + GMP ⇌ ADP + GDP  (cytoplasm)
   Genes: ERR2221155.contigs.RAST.CDS.2678

19. guanylate kinase (GMPdATP), EC 2.7.4.8
   dATP + GMP ⇌ dADP + GDP  (cytoplasm)
   Genes: ERR2221155.contigs.RAST.CDS.2678

20. Nucleoside-Diphosphate Kinase (ATP:dADP), EC 2.7.4.6
   ATP + dADP ⇌ ADP + dATP  (cytoplasm)
   Genes: ERR2221155.contigs.RAST.CDS.1581

21. ATP:AMP Phosphotransferase Ec:2.7.4.11
   ATP + dAMP(2-) ⇌ ADP + dADP  (cytoplasm)
   Genes: ERR2221155.contigs.RAST.CDS.232

22. 5-Nucleotidase (GMP), EC 3.1.3.5
   GMP + Water → Guanosine + hydrogenphosphate  (cytoplasm)
   Genes: ERR2221155.contigs.RAST.CDS.1836

23. 5-Nucleotidase (XMP), EC 3.1.3.5
   Water + Xanthosine 5-phosphate → hydrogenphosphate + xanthosine  (cytoplasm)
   Genes: ERR2221155.contigs.RAST.CDS.1836

24. Purine-Nucleoside Phosphorylase (Xanthosine), EC 2.4.2.-, 2.4.2.1
   hydrogenphosphate + xanthosine ⇌ alpha-D-Ribose 1-phosphate + Xanthine  (cytoplasm)
   Genes: ERR2221155.contigs.RAST.CDS.2495

25. Purine-Nucleoside Phosphorylase (Adenosine), EC 2.4.2.1
   Adenosine + hydrogenphosphate ⇌ Adenine + alpha-D-Ribose 1-phosphate  (cytoplasm)
   Genes: ERR2221155.contigs.RAST.CDS.2495

26. Nucleoside-Diphosphate Kinase (ATP:GDP), EC 2.7.4.6
   ATP + GDP ⇌ ADP + GTP  (cytoplasm)
   Genes: ERR2221155.contigs.RAST.CDS.1581

27. Nucleoside-Diphosphate Kinase (ATP:UDP), EC 2.7.4.6
   ATP + UDP ⇌ ADP + UTP  (cytoplasm)
   Genes: ERR2221155.contigs.RAST.CDS.1581

28. CTP Synthase (NH3), EC 6.3.4.2
   ATP + Ammonium + UTP → ADP + CTP + 2 proton + hydrogenphosphate  (cytoplasm)
   Genes: ERR2221155.contigs.RAST.CDS.2474

29. ribonucleoside-triphosphate reductase (UTP), EC 1.17.4.2
   Reduced thioredoxin + UTP → dUTP + Water + Oxidized thioredoxin  (cytoplasm)
   Genes: ERR2221155.contigs.RAST.CDS.1113 or ERR2221155.contigs.RAST.CDS.470 or ERR2221155.contigs.RAST.CDS.3362

30. Nucleoside-Diphosphate Kinase (ATP:dUDP), EC 2.7.4.6
   ATP + dUDP ⇌ ADP + dUTP  (cytoplasm)
   Genes: ERR2221155.contigs.RAST.CDS.1581

31. 5-Nucleotidase (dAMP), EC 3.1.3.5, 3.1.3.89
   dAMP(2-) + Water → 2-deoxyadenosine + hydrogenphosphate  (cytoplasm)
   Genes: ERR2221155.contigs.RAST.CDS.1836

32. 5-Nucleotidase (AMP), EC 3.1.3.5
   AMP + Water → Adenosine + hydrogenphosphate  (cytoplasm)
   Genes: ERR2221155.contigs.RAST.CDS.1836

33. Adenosine Kinase, EC 2.7.1.20, 2.7.1.74
   Adenosine + ATP → ADP + AMP + proton  (cytoplasm)

34. 5-Nucleotidase (dGMP), EC 3.1.3.5, 3.1.3.89
   dGMP + Water → Deoxyguanosine + hydrogenphosphate  (cytoplasm)
   Genes: ERR2221155.contigs.RAST.CDS.1836

35. ribonucleoside-triphosphate reductase (ATP), EC 1.17.4.2
   ATP + Reduced thioredoxin → dATP + Water + Oxidized thioredoxin  (cytoplasm)
   Genes: ERR2221155.contigs.RAST.CDS.470 or ERR2221155.contigs.RAST.CDS.3362 or ERR2221155.contigs.RAST.CDS.1113

36. ribonucleoside-triphosphate reductase (GTP), EC 1.17.4.2
   GTP + Reduced thioredoxin → dGTP + Water + Oxidized thioredoxin  (cytoplasm)
   Genes: ERR2221155.contigs.RAST.CDS.1113 or ERR2221155.contigs.RAST.CDS.3362 or ERR2221155.contigs.RAST.CDS.470

37. UMP Kinase, EC 2.7.4.14, 2.7.4.22, 2.7.4.4
   ATP + UMP ⇌ ADP + UDP  (cytoplasm)

38. ITPcytidine 5-phosphotransferase, EC 2.7.4.14
   Cytidine + ITP(3-) → CMP + proton + IDP(3-)  (cytoplasm)
   Genes: ERR2221155.contigs.RAST.CDS.35

39. Nucleoside-Diphosphate Kinase (ATP:IDP), EC 2.7.4.6
   ATP + IDP(3-) ⇌ ADP + ITP(3-)  (cytoplasm)
   Genes: ERR2221155.contigs.RAST.CDS.1581

Subsystem: Nucleotide interconversion